Organism: Camelina sativa
Source: PlantRegMap
Method: promoter motif matches that lie in conserved elements or pass the FunTFBS conservation filter

Targets with a functional binding site (FunTFBS) (507):
Csa00555s050, Csa01g006090, Csa01g009220, Csa01g009230, Csa01g009720, Csa01g010320, Csa01g016600, Csa01g018250, Csa01g019500, Csa01g019680, Csa01g019690, Csa01g020700, Csa01g021190, Csa01g030480, Csa01g030490, Csa01g031180, Csa01g031510, Csa01g035100, Csa02g001260, Csa02g007970, Csa02g024930, Csa02g026240, Csa02g041670, Csa02g043420, Csa02g046510,
Csa02g049220, Csa02g049230, Csa02g049590, Csa02g049630, Csa02g051740, Csa02g058190, Csa02g058200, Csa02g065470, Csa02g065480, Csa02g066980, Csa02g069760, Csa02g070150, Csa02g073570, Csa02g073580, Csa02g073590, Csa02g073770, Csa02g073870, Csa02g074130, Csa02g074550, Csa02g074560, Csa02g074790, Csa03g002760, Csa03g004150, Csa03g004360, Csa03g006480,
Csa03g011230, Csa03g017420, Csa03g018300, Csa03g020080, Csa03g023040, Csa03g023750, Csa03g024120, Csa03g024170, Csa03g024900, Csa03g029260, Csa03g029500, Csa03g029520, Csa03g030100, Csa03g031830, Csa03g032500, Csa03g034580, Csa03g037570, Csa03g045520, Csa03g048630, Csa03g053320, Csa03g056450, Csa03g056740, Csa04g016640, Csa04g020090, Csa04g028490,
Csa04g030380, Csa04g030570, Csa04g030580, Csa04g035170, Csa04g035900, Csa04g036580, Csa04g037790, Csa04g037800, Csa04g038000, Csa04g038940, Csa04g040830, Csa04g041920, Csa04g042510, Csa04g042770, Csa04g047750, Csa04g051740, Csa04g051920, Csa04g053140, Csa04g054110, Csa04g054720, Csa04g055610, Csa04g057320, Csa04g057410, Csa04g061900, Csa04g063550,
Csa04g065310, Csa04g065640, Csa04g067900, Csa05g001360, Csa05g002370, Csa05g002900, Csa05g002910, Csa05g002940, Csa05g003440, Csa05g003450, Csa05g006230, Csa05g009720, Csa05g011470, Csa05g012370, Csa05g014120, Csa05g014140, Csa05g015070, Csa05g015300, Csa05g017840, Csa05g022850, Csa05g022860, Csa05g023110, Csa05g034580, Csa05g035390, Csa05g081470,
Csa05g092710, Csa05g093910, Csa06g012680, Csa06g019730, Csa06g021270, Csa06g021280, Csa06g024950, Csa06g025890, Csa06g026200, Csa06g026210, Csa06g027450, Csa06g027460, Csa06g029170, Csa06g030810, Csa06g043120, Csa06g044130, Csa06g044780, Csa06g045030, Csa06g047070, Csa06g052150, Csa06g052710, Csa06g053300, Csa06g054340, Csa07g002880, Csa07g004040,
Csa07g007840, Csa07g008720, Csa07g013320, Csa07g013330, Csa07g040330, Csa07g048190, Csa07g051260, Csa07g051540, Csa07g051660, Csa07g052080, Csa07g052090, Csa07g053230, Csa07g053430, Csa07g053690, Csa07g056480, Csa07g060170, Csa07g061040, Csa07g061170, Csa07g062550, Csa07g063440, Csa08g002110, Csa08g002850, Csa08g007060, Csa08g007650, Csa08g017210,
Csa08g022470, Csa08g022940, Csa08g049830, Csa08g052730, Csa08g053490, Csa08g054860, Csa08g055590, Csa08g059150, Csa08g060560, Csa08g062380, Csa08g062390, Csa08g062560, Csa09g002520, Csa09g009470, Csa09g028390, Csa09g040880, Csa09g041040, Csa09g050020, Csa09g050030, Csa09g053140, Csa09g059010, Csa09g059020, Csa09g061260, Csa09g068310, Csa09g081350,
Csa09g085440, Csa09g086330, Csa09g086340, Csa09g087450, Csa09g087670, Csa09g087850, Csa09g087960, Csa09g091640, Csa09g092150, Csa09g093560, Csa09g096770, Csa10g001850, Csa10g004500, Csa10g004650, Csa10g006890, Csa10g007030, Csa10g007410, Csa10g008330, Csa10g012030, Csa10g017500, Csa10g020350, Csa10g021840, Csa10g022100, Csa10g022110, Csa10g023100,
Csa10g025150, Csa10g027850, Csa10g029430, Csa10g029530, Csa10g030520, Csa10g040250, Csa10g043230, Csa10g049490, Csa10g049620, Csa11g002040, Csa11g005940, Csa11g006600, Csa11g006610, Csa11g007270, Csa11g007280, Csa11g009130, Csa11g010780, Csa11g010870, Csa11g010980, Csa11g012060, Csa11g012740, Csa11g012890, Csa11g013540, Csa11g014960, Csa11g019100,
Csa11g020090, Csa11g025150, Csa11g026150, Csa11g028360, Csa11g033800, Csa11g034890, Csa11g035530, Csa11g059630, Csa11g066450, Csa11g066460, Csa11g066490, Csa11g070600, Csa11g072120, Csa11g082640, Csa11g082650, Csa11g083420, Csa11g084760, Csa11g084770, Csa11g085130, Csa11g085320, Csa11g086030, Csa11g088810, Csa11g093570, Csa11g093580, Csa11g093770,
Csa11g093780, Csa11g098630, Csa11g101650, Csa11g101780, Csa11g102140, Csa11g102300, Csa11g102310, Csa11g102770, Csa11g102780, Csa11g102980, Csa12g001930, Csa12g002500, Csa12g007650, Csa12g007660, Csa12g008350, Csa12g008940, Csa12g009720, Csa12g009870, Csa12g013610, Csa12g017340, Csa12g020820, Csa12g020890, Csa12g026540, Csa12g027720, Csa12g030310,
Csa12g033520, Csa12g034430, Csa12g037120, Csa12g042610, Csa12g047090, Csa12g051900, Csa12g052000, Csa12g056720, Csa12g073210, Csa12g077500, Csa12g077640, Csa13g002130, Csa13g002140, Csa13g008840, Csa13g010760, Csa13g010770, Csa13g011640, Csa13g018310, Csa13g018320, Csa13g018950, Csa13g018960, Csa13g019410, Csa13g027500, Csa13g028900, Csa13g030620,
Csa13g030660, Csa13g053600, Csa13g056180, Csa14g003210, Csa14g004340, Csa14g005000, Csa14g006210, Csa14g006290, Csa14g006390, Csa14g009190, Csa14g009850, Csa14g009860, Csa14g010770, Csa14g017590, Csa14g020460, Csa14g021740, Csa14g024560, Csa14g025540, Csa14g027380, Csa14g027950, Csa14g030740, Csa14g034460, Csa14g034550, Csa14g036170, Csa14g036890,
Csa14g038410, Csa14g038420, Csa14g048700, Csa14g050950, Csa14g054450, Csa14g057490, Csa14g059090, Csa14g063980, Csa14g067870, Csa15g002660, Csa15g006520, Csa15g008610, Csa15g009110, Csa15g009750, Csa15g009870, Csa15g010940, Csa15g017670, Csa15g018350, Csa15g020220, Csa15g021740, Csa15g023030, Csa15g023040, Csa15g024320, Csa15g024400, Csa15g043070,
Csa15g052860, Csa15g072470, Csa15g076090, Csa15g079420, Csa16g001550, Csa16g003620, Csa16g004050, Csa16g006480, Csa16g007700, Csa16g007940, Csa16g008880, Csa16g016010, Csa16g035880, Csa16g040760, Csa16g042840, Csa16g043310, Csa16g043730, Csa16g043740, Csa16g044200, Csa16g044530, Csa16g044890, Csa16g045330, Csa16g045460, Csa16g051650, Csa16g053230,
Csa16g053900, Csa17g002230, Csa17g003670, Csa17g004110, Csa17g005340, Csa17g006980, Csa17g007720, Csa17g008230, Csa17g008380, Csa17g011210, Csa17g011220, Csa17g015550, Csa17g020610, Csa17g021920, Csa17g023190, Csa17g024920, Csa17g025010, Csa17g025470, Csa17g026100, Csa17g026110, Csa17g026140, Csa17g034620, Csa17g034900, Csa17g035530, Csa17g039370,
Csa17g043280, Csa17g045980, Csa17g045990, Csa17g069350, Csa17g079090, Csa17g085700, Csa17g087970, Csa17g088220, Csa17g088500, Csa17g092140, Csa17g092630, Csa17g092640, Csa18g005410, Csa18g005470, Csa18g005480, Csa18g005520, Csa18g009680, Csa18g021680, Csa18g021950, Csa18g021960, Csa18g025330, Csa18g027100, Csa18g028660, Csa18g030400, Csa18g031740,
Csa18g033010, Csa18g033020, Csa18g033380, Csa18g033390, Csa18g035170, Csa18g035260, Csa18g037200, Csa18g038160, Csa18g038300, Csa18g038810, Csa18g038820, Csa18g039360, Csa18g039560, Csa19g005080, Csa19g007580, Csa19g007760, Csa19g011800, Csa19g011940, Csa19g011960, Csa19g013000, Csa19g013010, Csa19g015090, Csa19g018890, Csa19g020660, Csa19g020780,
Csa19g022410, Csa19g023720, Csa19g025700, Csa19g031410, Csa19g036390, Csa19g036400, Csa19g050450, Csa19g054600, Csa20g002340, Csa20g002350, Csa20g005120, Csa20g010320, Csa20g012190, Csa20g013130, Csa20g015400, Csa20g016350, Csa20g017540, Csa20g018240, Csa20g018290, Csa20g023780, Csa20g023790, Csa20g026740, Csa20g026750, Csa20g037650, Csa20g040910,
Csa20g046010, Csa20g066690, Csa20g070150, Csa20g077500, Csa20g077530, Csa20g077700, TAF14

Regulon: Csa20g016710 targets
